Organism: Frederiksenia canicola HPA 21, genome GCF_011455495.1 (Gammaproteobacteria); 2 of 2 orthologous groups of one pathway present.

- AdhE, Succinate-semialdehyde dehydrogenase (COG1012; EC 1.2.1.16): A4G17_RS02240 (WP_123957039.1, 481 aa), A4G17_RS06000 (WP_123956472.1, 871 aa)
  (1) succinate semialdehyde + NADP(+) + H2O = succinate + NADPH + 2 H(+). (2) succinate semialdehyde + NAD(+) + H2O = succinate + NADH + 2 H(+)
- PutA, Proline dehydrogenase (COG0506; EC 1.5.5.2): A4G17_RS03655 (WP_123957594.1, 1201 aa)
  L-proline + a quinone = (S)-1-pyrroline-5-carboxylate + a quinol + H(+)

Pathway or system: Proline degradation.
